Citrate cycle (TCA cycle) - Geomonas diazotrophica
KEGG pathway gnt00020
Organism: Geomonas diazotrophica (Prokaryotes > Bacteria > Thermodesulfobacteriota > Geomonas)
Genes are placed on KEGG's reference pathway by orthology. The organism may not use every step.
Class: Metabolism > Carbohydrate metabolism

[Citrate cycle (TCA cycle, Krebs cycle) (module M00009, complete in this genome)]
1. Acetyl-CoA + Oxaloacetate <=> Citrate. Citrate + CoA <=> Acetyl-CoA + H2O + Oxaloacetate (R00351, EC 2.3.3.1). Catalysed by citrate synthase: KP003_11425.
2. Citrate <=> Isocitrate. Citrate <=> cis-Aconitate + H2O (R01325, EC 4.2.1.3). Catalysed by aconitate hydratase 2 / 2-methylisocitrate dehydratase: acnB (KP003_13105); aconitate hydratase A / 2-methylisocitrate dehydratase: acnA (KP003_09230), KP003_09675. Then: Isocitrate <=> cis-Aconitate + H2O (R01900, EC 4.2.1.3). Catalysed by aconitate hydratase 2 / 2-methylisocitrate dehydratase: acnB; aconitate hydratase A / 2-methylisocitrate dehydratase: acnA, KP003_09675. Alternatively: Citrate <=> Isocitrate (R01324, EC 4.2.1.3). Catalysed by aconitate hydratase 2 / 2-methylisocitrate dehydratase: acnB; aconitate hydratase A / 2-methylisocitrate dehydratase: acnA, KP003_09675.
3. Isocitrate => 2-Oxoglutarate. Isocitrate + NADP+ <=> Oxalosuccinate + NADPH + H+ (R01899, EC 1.1.1.42). Catalysed by isocitrate dehydrogenase: KP003_05755. Then: Oxalosuccinate <=> 2-Oxoglutarate + CO2 (R00268, EC 1.1.1.42). Catalysed by isocitrate dehydrogenase: KP003_05755. Alternatively: Isocitrate + NADP+ <=> 2-Oxoglutarate + CO2 + NADPH + H+ (R00267, EC 1.1.1.42). Catalysed by isocitrate dehydrogenase: KP003_05755.
4. 2-Oxoglutarate + Enzyme N6-(lipoyl)lysine => [Dihydrolipoyllysine-residue succinyltransferase] S-succinyldihydrolipoyllysine. 2-Oxoglutarate + Thiamin diphosphate <=> 3-Carboxy-1-hydroxypropyl-ThPP + CO2 (R00621, EC 1.2.4.2). Catalysed by 2-oxoglutarate dehydrogenase E1 component: KP003_02450. Then: 3-Carboxy-1-hydroxypropyl-ThPP + Enzyme N6-(lipoyl)lysine <=> [Dihydrolipoyllysine-residue succinyltransferase] S-succinyldihydrolipoyllysine + Thiamin diphosphate (R03316, EC 1.2.4.2). Catalysed by 2-oxoglutarate dehydrogenase E1 component: KP003_02450. Alternatively: 2-Oxoglutarate + Enzyme N6-(lipoyl)lysine <=> [Dihydrolipoyllysine-residue succinyltransferase] S-succinyldihydrolipoyllysine + CO2 (R01700, EC 1.2.4.2). Catalysed by 2-oxoglutarate dehydrogenase E1 component: KP003_02450.
5. [Dihydrolipoyllysine-residue succinyltransferase] S-succinyldihydrolipoyllysine <=> Succinyl-CoA + Enzyme N6-(dihydrolipoyl)lysine. Succinyl-CoA + Enzyme N6-(dihydrolipoyl)lysine <=> CoA + [Dihydrolipoyllysine-residue succinyltransferase] S-succinyldihydrolipoyllysine (R02570, EC 2.3.1.61). Catalysed by 2-oxoglutarate dehydrogenase E2 component (dihydrolipoamide succinyltransferase): odhB (KP003_02455).
6. Enzyme N6-(dihydrolipoyl)lysine <=> Enzyme N6-(lipoyl)lysine. Enzyme N6-(dihydrolipoyl)lysine + NAD+ <=> Enzyme N6-(lipoyl)lysine + NADH + H+ (R07618, EC 1.8.1.4). Catalysed by dihydrolipoyl dehydrogenase: lpdA (KP003_02460).
* Alternative to steps 4-5: 2-Oxoglutarate <=> Succinyl-CoA. 2 Reduced ferredoxin + Succinyl-CoA + CO2 + 2 H+ <=> 2 Oxidized ferredoxin + 2-Oxoglutarate + CoA (R01197, EC 1.2.7.11, 1.2.7.3). Catalysed by 2-oxoglutarate/2-oxoacid ferredoxin oxidoreductase subunit alpha: KP003_04910, KP003_05770; 2-oxoglutarate/2-oxoacid ferredoxin oxidoreductase subunit beta: KP003_04915, KP003_05775; 2-oxoglutarate ferredoxin oxidoreductase subunit delta: KP003_04905, KP003_05765; 2-oxoglutarate ferredoxin oxidoreductase subunit gamma: KP003_04920, KP003_05780.
7. Succinyl-CoA <=> Succinate. ATP + Succinate + CoA <=> ADP + Orthophosphate + Succinyl-CoA (R00405, EC 6.2.1.5). Catalysed by succinyl-CoA synthetase alpha subunit: sucD (KP003_04120), sucD (KP003_21150); succinyl-CoA synthetase beta subunit: sucC (KP003_04115), sucC (KP003_21155).
8. Succinate <=> Fumarate. Quinone + Succinate <=> Hydroquinone + Fumarate (R02164, EC 1.3.5.1). Catalysed by succinate dehydrogenase flavoprotein subunit: KP003_03685; succinate dehydrogenase iron-sulfur subunit: KP003_03690; succinate dehydrogenase cytochrome b subunit: KP003_03680.
9. Fumarate <=> (S)-Malate. (S)-Malate <=> Fumarate + H2O (R01082, EC 4.2.1.2). Catalysed by fumarate hydratase, class I: KP003_15730.
10. (S)-Malate <=> Oxaloacetate. (S)-Malate + NAD+ <=> Oxaloacetate + NADH + H+ (R00342, EC 1.1.1.37). Catalysed by malate dehydrogenase: mdh (KP003_05760).

[Pyruvate oxidation, pyruvate => acetyl-CoA (module M00307, complete in this genome)]
1. Pyruvate + Thiamin diphosphate => 2-(alpha-Hydroxyethyl)thiamine diphosphate. Pyruvate + Thiamin diphosphate <=> 2-(alpha-Hydroxyethyl)thiamine diphosphate + CO2 (R00014, EC 1.2.4.1). Catalysed by pyruvate dehydrogenase E1 component subunit alpha: pdhA (KP003_01150), pdhA (KP003_09670); pyruvate dehydrogenase E1 component subunit beta: KP003_01155, KP003_09650.
2. 2-(alpha-Hydroxyethyl)thiamine diphosphate + Enzyme N6-(lipoyl)lysine <=> [Dihydrolipoyllysine-residue acetyltransferase] S-acetyldihydrolipoyllysine + Thiamin diphosphate (R03270, EC 1.2.4.1). Catalysed by pyruvate dehydrogenase E1 component subunit alpha: pdhA; pyruvate dehydrogenase E1 component subunit beta: KP003_01155, KP003_09650.
3. [Dihydrolipoyllysine-residue acetyltransferase] S-acetyldihydrolipoyllysine <=> Acetyl-CoA + Enzyme N6-(dihydrolipoyl)lysine. Acetyl-CoA + Enzyme N6-(dihydrolipoyl)lysine <=> CoA + [Dihydrolipoyllysine-residue acetyltransferase] S-acetyldihydrolipoyllysine (R02569, EC 2.3.1.12). Catalysed by pyruvate dehydrogenase E2 component (dihydrolipoyllysine-residue acetyltransferase): KP003_01160, KP003_09645.
* Alternative to steps 1-3: Pyruvate => Acetyl-CoA. Pyruvate + CoA + NAD+ <=> Acetyl-CoA + CO2 + NADH + H+ (R00209, EC 1.2.1.104). Catalysed by pyruvate dehydrogenase E1 component subunit alpha: pdhA; pyruvate dehydrogenase E1 component subunit beta: KP003_01155, KP003_09650; dihydrolipoyl dehydrogenase: lpdA; pyruvate dehydrogenase E2 component (dihydrolipoyllysine-residue acetyltransferase): KP003_01160, KP003_09645. Alternatively: 2 Reduced ferredoxin + Acetyl-CoA + CO2 + 2 H+ <=> 2 Oxidized ferredoxin + Pyruvate + CoA (R01196, EC 1.2.7.1, 1.2.7.11). Catalysed by 2-oxoglutarate/2-oxoacid ferredoxin oxidoreductase subunit alpha: KP003_04910, KP003_05770; 2-oxoglutarate/2-oxoacid ferredoxin oxidoreductase subunit beta: KP003_04915, KP003_05775; pyruvate-ferredoxin/flavodoxin oxidoreductase: nifJ (KP003_04130), nifJ (KP003_19420), nifJ (KP003_20540). Alternatively: Pyruvate + CoA + Oxidized flavodoxin <=> Acetyl-CoA + CO2 + Reduced flavodoxin (R10866, EC 1.2.8.1). Catalysed by pyruvate-ferredoxin/flavodoxin oxidoreductase: nifJ.
4. Enzyme N6-(dihydrolipoyl)lysine <=> Enzyme N6-(lipoyl)lysine. Reaction R07618 (lpdA), as in step 6 of module M00009.

[Further reactions]
* Oxaloacetate => Phosphoenolpyruvate. ATP + Oxaloacetate <=> ADP + Phosphoenolpyruvate + CO2 (R00341, EC 4.1.1.49). Catalysed by phosphoenolpyruvate carboxykinase (ATP): pckA (KP003_02580).
* Oxaloacetate => Phosphoenolpyruvate. GTP + Oxaloacetate <=> GDP + Phosphoenolpyruvate + CO2 (R00431, EC 4.1.1.32). Catalysed by phosphoenolpyruvate carboxykinase (GTP): KP003_02585.
* Oxaloacetate => Phosphoenolpyruvate. ITP + Oxaloacetate <=> IDP + Phosphoenolpyruvate + CO2 (R00726, EC 4.1.1.32). Catalysed by phosphoenolpyruvate carboxykinase (GTP): KP003_02585.
* Fumarate <=> Succinate. Succinate + 2 Ferricytochrome c <=> Fumarate + 2 Ferrocytochrome c (R13137, EC 1.3.2.4). Catalysed by fumarate reductase (cytochrome): KP003_01525, KP003_19430.
* Pyruvate => Oxaloacetate. ATP + Pyruvate + HCO3- <=> ADP + Orthophosphate + Oxaloacetate (R00344, EC 6.4.1.1). Catalysed by pyruvate carboxylase: KP003_00045.

[Modules complete in this genome]
* Citrate cycle, first carbon oxidation, oxaloacetate => 2-oxoglutarate (M00010)
* Citrate cycle, second carbon oxidation, 2-oxoglutarate => oxaloacetate (M00011)
* Gluconeogenesis, oxaloacetate => fructose-6P (M00003)
* Citrate cycle (TCA cycle, Krebs cycle) (M00009)
* Pyruvate oxidation, pyruvate => acetyl-CoA (M00307)
